70346.7 (emmamglass/ProbioticsAndWomensHealth): Inositol phosphate metabolism
Organism: Acinetobacter variabilis
3 reactions and 2 genes.
The model file names no subsystems; reactions are grouped by the subsystem or pathway that their identifiers have in BiGG, VMH, KEGG or MetaCyc, so a group may be only a fragment of its pathway.
Gene identifiers with a prefix, such as aid:CTZ23_01810, appear to be sequence matches in KEGG and can belong to other species.

- Inositol 1-phosphate + H2O → L-Inositol + Phosphate in the cytosol. 1D-myo-Inositol 1-phosphate phosphohydrolase (EC 3.1.3.25), encoded by aid:CTZ23_01810.
- Inositol 4-phosphate + H2O → Phosphate + L-Inositol in the cytosol. 1D-myo-Inositol 4-phosphate phosphohydrolase (EC 3.1.3.25), encoded by aid:CTZ23_01810.
- Phytate + H2O ⇌ Inositol 1,2,4,5,6-pentakisphosphate + Phosphate in the cytosol. Myo-Inositol-Hexaphosphate 3-Phosphohydrolase (EC 3.1.3.62, 3.1.3.8), encoded by ajo:RZ95_11475.

Genes: aid:CTZ23_01810, ajo:RZ95_11475